Pectin degradation in Fusarium odoratissimum

Class: Glycan metabolism. Proteins placed by automatic annotation (unreviewed entries).

Sub-pathway: 2-dehydro-3-deoxy-D-gluconate from pectin
Step 1 of 5: pectinesterase (EC 3.1.1.11). Genes: FOC4_g10005220 (N1RR69), FOC4_g10009887 (N1RXQ8)
  [(1->4)-alpha-D-galacturonosyl methyl ester](n) + n H2O = [(1->4)-alpha-D-galacturonosyl](n) + n methanol + n H(+) [RHEA:22380]

Not placed at a step:
Other members. Genes: FOC4_g10004388 (N1S5R1)
